A KEGG organism pathway
Organism: Shewanella khirikhana (Prokaryotes > Bacteria > other Gammaproteobacteria > Shewanella)
The steps and any description are KEGG's general ones. This genome's genes are matched to them by orthology.

Reactions
* UDP-N-acetyl-alpha-D-glucosamine => UDP-N-acetyl-3-(1-carboxyvinyl)-D-glucosamine. Phosphoenolpyruvate + UDP-N-acetyl-alpha-D-glucosamine <=> UDP-N-acetyl-3-(1-carboxyvinyl)-D-glucosamine + Orthophosphate (R00660, EC 2.5.1.7). Catalysed by UDP-N-acetylglucosamine 1-carboxyvinyltransferase: murA (STH12_02996).
* UDP-N-acetyl-3-(1-carboxyvinyl)-D-glucosamine => UDP-N-acetylmuramate. UDP-N-acetylmuramate + NAD+ <=> UDP-N-acetyl-3-(1-carboxyvinyl)-D-glucosamine + NADH + H+ (R03191, EC 1.3.1.98). Catalysed by UDP-N-acetylmuramate dehydrogenase: murB (STH12_03891).
* UDP-N-acetylmuramate => UDP-N-acetylmuramoyl-L-alanine. ATP + UDP-N-acetylmuramate + L-Alanine <=> ADP + Orthophosphate + UDP-N-acetylmuramoyl-L-alanine (R03193, EC 6.3.2.8). Catalysed by UDP-N-acetylmuramate--alanine ligase: murC (STH12_04045).
* UDP-N-acetylmuramoyl-L-alanine => UDP-N-acetylmuramoyl-L-alanyl-D-glutamate. ATP + UDP-N-acetylmuramoyl-L-alanine + D-Glutamate <=> ADP + Orthophosphate + UDP-N-acetylmuramoyl-L-alanyl-D-glutamate (R02783, EC 6.3.2.9). Catalysed by UDP-N-acetylmuramoylalanine--D-glutamate ligase: murD (STH12_04042).
* UDP-N-acetylmuramoyl-L-alanyl-gamma-D-glutamyl-L-lysine + D-Alanyl-D-alanine => UDPMurNAc(oyl-L-Ala-D-gamma-Glu-L-Lys-D-Ala-D-Ala). ATP + UDP-N-acetylmuramoyl-L-alanyl-gamma-D-glutamyl-L-lysine + D-Alanyl-D-alanine <=> ADP + Orthophosphate + UDPMurNAc(oyl-L-Ala-D-gamma-Glu-L-Lys-D-Ala-D-Ala) (R04573, EC 6.3.2.10). Catalysed by UDP-N-acetylmuramoyl-tripeptide--D-alanyl-D-alanine ligase: murF (STH12_04040).
* UDPMurNAc(oyl-L-Ala-D-gamma-Glu-L-Lys-D-Ala-D-Ala) + di-trans,poly-cis-Undecaprenyl phosphate => MurAc(oyl-L-Ala-D-gamma-Glu-L-Lys-D-Ala-D-Ala)-diphospho-undecaprenol. UDPMurNAc(oyl-L-Ala-D-gamma-Glu-L-Lys-D-Ala-D-Ala) + di-trans,poly-cis-Undecaprenyl phosphate <=> UMP + MurAc(oyl-L-Ala-D-gamma-Glu-L-Lys-D-Ala-D-Ala)-diphospho-undecaprenol (R05629, EC 2.7.8.13). Catalysed by phospho-N-acetylmuramoyl-pentapeptide-transferase: mraY (STH12_04041).
* MurAc(oyl-L-Ala-D-gamma-Glu-L-Lys-D-Ala-D-Ala)-diphospho-undecaprenol => Undecaprenyl-diphospho-N-acetylmuramoyl-(N-acetylglucosamine)-L-alanyl-gamma-D-glutamyl-L-lysyl-D-alanyl-D-alanine. MurAc(oyl-L-Ala-D-gamma-Glu-L-Lys-D-Ala-D-Ala)-diphospho-undecaprenol + UDP-N-acetyl-alpha-D-glucosamine <=> Undecaprenyl-diphospho-N-acetylmuramoyl-(N-acetylglucosamine)-L-alanyl-gamma-D-glutamyl-L-lysyl-D-alanyl-D-alanine + UDP (R05662, EC 2.4.1.227). Catalysed by UDP-N-acetylglucosamine--N-acetylmuramyl-(pentapeptide) pyrophosphoryl-undecaprenol N-acetylglucosamine transferase: murG (STH12_04044).
* UDP-N-acetylmuramoyl-L-alanyl-D-glutamate => UDP-N-acetylmuramoyl-L-alanyl-gamma-D-glutamyl-meso-2,6-diaminopimelate. ATP + UDP-N-acetylmuramoyl-L-alanyl-D-glutamate + meso-2,6-Diaminoheptanedioate <=> ADP + Orthophosphate + UDP-N-acetylmuramoyl-L-alanyl-gamma-D-glutamyl-meso-2,6-diaminopimelate (R02788, EC 6.3.2.13). Catalysed by UDP-N-acetylmuramoyl-L-alanyl-D-glutamate--2,6-diaminopimelate ligase: murE (STH12_04039).
* UDP-N-acetylmuramoyl-L-alanyl-gamma-D-glutamyl-meso-2,6-diaminopimelate + D-Alanyl-D-alanine => UDP-N-acetylmuramoyl-L-alanyl-D-glutamyl-6-carboxy-L-lysyl-D-alanyl-D-alanine. ATP + UDP-N-acetylmuramoyl-L-alanyl-gamma-D-glutamyl-meso-2,6-diaminopimelate + D-Alanyl-D-alanine <=> ADP + Orthophosphate + UDP-N-acetylmuramoyl-L-alanyl-D-glutamyl-6-carboxy-L-lysyl-D-alanyl-D-alanine (R04617, EC 6.3.2.10). Catalysed by UDP-N-acetylmuramoyl-tripeptide--D-alanyl-D-alanine ligase: murF.
* UDP-N-acetylmuramoyl-L-alanyl-D-glutamyl-6-carboxy-L-lysyl-D-alanyl-D-alanine + di-trans,poly-cis-Undecaprenyl phosphate => Undecaprenyl-diphospho-N-acetylmuramoyl-L-alanyl-D-glutamyl-meso-2,6-diaminopimeloyl-D-alanyl-D-alanine. UDP-N-acetylmuramoyl-L-alanyl-D-glutamyl-6-carboxy-L-lysyl-D-alanyl-D-alanine + di-trans,poly-cis-Undecaprenyl phosphate <=> UMP + Undecaprenyl-diphospho-N-acetylmuramoyl-L-alanyl-D-glutamyl-meso-2,6-diaminopimeloyl-D-alanyl-D-alanine (R05630, EC 2.7.8.13). Catalysed by phospho-N-acetylmuramoyl-pentapeptide-transferase: mraY.
* Undecaprenyl-diphospho-N-acetylmuramoyl-L-alanyl-D-glutamyl-meso-2,6-diaminopimeloyl-D-alanyl-D-alanine => Undecaprenyl-diphospho-N-acetylmuramoyl-(N-acetylglucosamine)-L-alanyl-D-glutamyl-meso-2,6-diaminopimeloyl-D-alanyl-D-alanine. Undecaprenyl-diphospho-N-acetylmuramoyl-L-alanyl-D-glutamyl-meso-2,6-diaminopimeloyl-D-alanyl-D-alanine + UDP-N-acetyl-alpha-D-glucosamine <=> Undecaprenyl-diphospho-N-acetylmuramoyl-(N-acetylglucosamine)-L-alanyl-D-glutamyl-meso-2,6-diaminopimeloyl-D-alanyl-D-alanine + UDP (R05032, EC 2.4.1.227). Catalysed by UDP-N-acetylglucosamine--N-acetylmuramyl-(pentapeptide) pyrophosphoryl-undecaprenol N-acetylglucosamine transferase: murG.
* UDP-N-acetyl-3-(1-carboxyvinyl)-D-glucosamine => UDP-N-acetylmuramate. UDP-N-acetylmuramate + NADP+ <=> UDP-N-acetyl-3-(1-carboxyvinyl)-D-glucosamine + NADPH + H+ (R03192, EC 1.3.1.98). Catalysed by UDP-N-acetylmuramate dehydrogenase: murB.
* D-Alanine <=> D-Alanyl-D-alanine. ATP + 2 D-Alanine <=> ADP + Orthophosphate + D-Alanyl-D-alanine (R01150, EC 6.3.2.4). Catalysed by D-alanine-D-alanine ligase: ddl_1 (STH12_01593).
* trans,trans-Farnesyl diphosphate => di-trans,poly-cis-Undecaprenyl diphosphate. trans,trans-Farnesyl diphosphate + 8 Isopentenyl diphosphate <=> di-trans,poly-cis-Undecaprenyl diphosphate + 8 Diphosphate (R06447, EC 2.5.1.31). Catalysed by undecaprenyl diphosphate synthase: ispU (STH12_00698).
* di-trans,poly-cis-Undecaprenyl diphosphate => di-trans,poly-cis-Undecaprenyl phosphate. di-trans,poly-cis-Undecaprenyl diphosphate + H2O <=> di-trans,poly-cis-Undecaprenyl phosphate + Orthophosphate (R05627, EC 3.6.1.27). Catalysed by undecaprenyl-diphosphatase: uppP (STH12_00359); undecaprenyl-diphosphatase: STH12_03114.

Other genes on the map
* pbpG_1 (STH12_00265): Penicillin-binding protein 2D [K03814; EC 2.4.99.28]
* mrcA (STH12_03306): Penicillin-binding protein 1A [K05366; EC 2.4.99.28, 3.4.16.4]
* mrcB (STH12_02874): Penicillin-binding protein 1B [K05365; EC 2.4.99.28, 3.4.16.4]
* ftsW (STH12_04043): Lipid II flippase FtsW [K03588; EC 2.4.99.28]
* mrdB (STH12_02392): Rod shape-determining protein RodA [K05837; EC 2.4.99.28]
* spoVD (STH12_02391): Stage V sporulation protein [K05515; EC 3.4.16.4]
* ftsI (STH12_04038): Peptidoglycan synthase FtsI precursor [K03587; EC 3.4.16.4]
* dacA (STH12_02395): D-alanyl-D-alanine carboxypeptidase DacA precursor [K07258; EC 3.4.16.4]
* dacB (STH12_01421): D-alanyl-D-alanine carboxypeptidase DacB precursor [K07259; EC 3.4.16.4, 3.4.21.-]

Compounds on the reference map, across all species
UDP-N-acetyl-alpha-D-glucosamine; D-Alanine; trans,trans-Farnesyl diphosphate; UDP-N-acetylmuramoyl-L-alanyl-D-glutamate; D-Alanyl-D-alanine; UDP-N-acetylmuramate; UDP-N-acetylmuramoyl-L-alanine; di-trans,poly-cis-Undecaprenyl diphosphate; UDP-N-acetyl-3-(1-carboxyvinyl)-D-glucosamine; UDPMurNAc(oyl-L-Ala-D-gamma-Glu-L-Lys-D-Ala-D-Ala); MurAc(oyl-L-Ala-D-gamma-Glu-L-Lys-D-Ala-D-Ala)-diphospho-undecaprenol; UDP-N-acetylmuramoyl-L-alanyl-gamma-D-glutamyl-meso-2,6-diaminopimelate; UDP-N-acetylmuramoyl-L-alanyl-D-glutamyl-6-carboxy-L-lysyl-D-alanyl-D-alanine; UDP-N-acetylmuramoyl-L-alanyl-gamma-D-glutamyl-L-lysine; Undecaprenyl-diphospho-N-acetylmuramoyl-(N-acetylglucosamine)-L-alanyl-gamma-D-glutamyl-L-lysyl-D-alanyl-D-alanine; Undecaprenyl-diphospho-N-acetylmuramoyl-(N-acetylglucosamine)-L-alanyl-D-isoglutaminyl-L-lysyl-D-alanyl-D-alanine; Undecaprenyl-diphospho-N-acetylmuramoyl-(N-acetylglucosamine)-L-alanyl-D-isoglutaminyl-L-lysyl-(glycyl)5-D-alanyl-D-alanine; Crosslinked peptidoglycan; Undecaprenyl-diphospho-N-acetylmuramoyl-L-alanyl-D-glutamyl-meso-2,6-diaminopimeloyl-D-alanyl-D-alanine; Undecaprenyl-diphospho-N-acetylmuramoyl-(N-acetylglucosamine)-L-alanyl-D-glutamyl-meso-2,6-diaminopimeloyl-D-alanyl-D-alanine; Undecaprenyl-diphospho-N-acetylmuramoyl-(N-acetylglucosamine)-L-alanyl-D-isoglutaminyl-L-lysyl-(glycyl)-D-alanyl-D-alanine; Undecaprenyl-diphospho-N-acetylmuramoyl-(N-acetylglucosamine)-L-alanyl-D-isoglutaminyl-L-lysyl-(glycyl)3-D-alanyl-D-alanine; Undecaprenyl-diphospho-N-acetylmuramoyl-(N-acetylglucosamine)-L-alanyl-gamma-D-glutamyl-L-lysyl-(L-alanyl-L-alanyl)-D-alanyl-D-alanine; Undecaprenyl-diphospho-N-acetylmuramoyl-(N-acetylglucosamine)-L-alanyl-gamma-D-glutamyl-L-lysyl-(L-alanyl)-D-alanyl-D-alanine; di-trans,poly-cis-Undecaprenyl phosphate; di-trans,poly-cis-Undecaprenol; UDP-N-acetyl-alpha-D-muramoyl-L-alanyl-L-glutamate

This pathway is Peptidoglycan biosynthesis - Shewanella khirikhana.
KEGG pathway skh00550
Class: Metabolism > Glycan biosynthesis and metabolism

Peptidoglycan is a macromolecule made of long aminosugar strands cross-linked by short peptides. It forms the cell wall in bacteria surrounding the cytoplasmic membrane. The glycan strands are typically comprised of repeating N-acetylglucosamine (GlcNAc) and N-acetylmuramic acid (MurNAc) disaccharides. Each MurNAc is linked to a peptide of three to five amino acid residues. Disaccharide subunits are first assembled on the cytoplasmic side of the bacterial membrane on a polyisoprenoid anchor (lipid I and II). Polymerization of disaccharide subunits by transglycosylases and cross-linking of glycan strands by transpeptidases occur on the other side of the membrane. Bacterial cell wall biosynthesis inhibitors form a major class of antibiotics.

Related pathways
* D-Amino acid metabolism; Amino sugar and nucleotide sugar metabolism; Terpenoid backbone biosynthesis
